glycine biosynthesis

Organism: Arabidopsis lyrata
Source: AlyrataCyc enzyme list, placed on PMN pathways by enzyme name (computationally predicted pathway/genome database)

Identifier: GLYSYN2-PWY
Pathway class: Glycine Biosynthesis
Linked pathways: L-threonine -> L-threonine biosynthesis; L-serine -> L-serine biosynthesis I
Evidence in the reference record: computational

Summary (from the reference record of this pathway):
In plants, glycine can be generated from at least three routes. One involves serine hydroxymethyltransferase. Serine hydroxymethyltransferase catalyzes a reversible reaction, the interconversion of serine and glycine. The reaction equilibrium slightly favors glycine production. In leaves, during photorespiration when the high concentration of glycine is produced, the reaction is driven towards serine biosynthesis. In roots and other non-photorespiratory tissues, the enzyme more likely contributes to glycine biosynthesis. The Arabidopsis genome has at least five predicted serine hydroxymethyltransferase genes. Two of them have mitochondrial targeting signals, and the other three don't have any organelle targeting signals and probably cytosolic[PMID 10806255]. However, their molecular functions and in vivo roles remain to be characterized. Another route of glycine biosynthesis is via threonine aldolase, which converts threonine to glycine and acetaldehyde. There are two genes in Arabidopsis encoding functional threonine aldolase. Knock-out mutants of THA1 have a 50-fold buildup of threonine and a 50% decrease of glycine content in seedlings. Knock-out mutants of THA2 is lethal. The THA2 mutant can be rescued by overproduction of threonine deaminase, another route of threonine degradation, indicating that over-accumulation of threonine rather than the decrease of glycine causes the lethal phenotype. It also indicates that glycine production via the threonine aldolase route is not essential in Arabidopsis[PMID 17172352]. Glycine can also be produced from glyoxylate by glyoxylate aminotransferase. There are at least two distinct types of glyoxylate aminotransferase activities in plants. One has primarily serine:glyoxylate aminotransferase activity, the other exhibits primarily glutamate:glyoxylate aminotransferase activity. In Arabidopsis, a single gene, AGT1, encodes the former enzyme, whereas two genes AOAT1 (GGAT1) and AOAT2 (GGAT2) are responsible for the later enzyme activity. Mutations of AGT1 or AOAT1 indicate that both genes are important for photorespiration in the peroxisome[PMID 11309139, 12631323].

Steps:
1. L-glutamate + glyoxylate <=> 2-oxoglutarate + glycine (EC 2.6.1.4; GLYCINE-AMINOTRANSFERASE-RXN)
   enzyme: glycine transaminase, encoded by AL3G45260, AL2G29990, AL1G37100
2. glyoxylate + L-serine <=> glycine + hydroxypyruvate (EC 2.6.1.45; SERINE-GLYOXYLATE-AMINOTRANSFERASE-RXN)
   enzyme: serine-glyoxylate aminotransferase, encoded by AL3G45260
3. L-threonine <=> glycine + acetaldehyde (EC 4.1.2.48, 4.1.2.5; THREONINE-ALDOLASE-RXN)
   enzyme: threonine aldolase, encoded by AL3G14530, AL1G19060
4. L-serine + a tetrahydrofolate <=> glycine + a 5,10-methylenetetrahydrofolate + H2O (EC 2.1.2.1; GLYOHMETRANS-RXN)
   enzyme: 5,10-methylenetetrahydrofolate:glycine hydroxymethyltransferase, encoded by AL7G19290, AL7G12710, AL7G42610, AL7G42580, AL6G38650, AL1G51010, AL1G53200, AL1G35430

Genes (13): AL3G45260, AL2G29990, AL1G37100, AL3G14530, AL1G19060, AL7G19290, AL7G12710, AL7G42610, AL7G42580, AL6G38650, AL1G51010, AL1G53200, AL1G35430
